# External stimuli response > symbiont > symbiosis signalling pathway > NSP1-NSP2 nodulation initiation complex > component NSP1

Organism: Physcomitrium patens
Source: MapMan bin assignment (PLAZA 5.0)

Genes assigned to this bin (3):
- LOC112279152 (protein NODULATION SIGNALING PATHWAY 1)
- LOC112282220 (scarecrow-like protein 32)
- LOC112293470 (uncharacterized LOC112293470)

Identifier: 26.10.1.6.1
Parent bin: External stimuli response > symbiont > symbiosis signalling pathway > NSP1-NSP2 nodulation initiation complex
